Organism: Lotus japonicus
Source: MapMan bin assignment (MapMan store resource 543)

Genes assigned to this bin (8):
lotjagi1g1v0798700, lotjagi3g1v0339800, lotjagi3g1v0406500, lotjagi3g1v0441700, lotjagi3g1v0458500, lotjagi5g1v0142500, lotjagi6g1v0290100, lotjagi6g1v0336800

MapMan bin: Protein modification > phosphorylation > TKL protein kinase superfamily > protein kinase (LRR-V)
Identifier: 18.4.1.5
Parent bin: Protein modification > phosphorylation > TKL protein kinase superfamily
